One subsystem of EMBL GEMs Legionella longbeachae NSW150, a genome-scale metabolic model of Legionella longbeachae NSW150: 8 reactions and 6 genes.
The model file names no subsystems; reactions are grouped by the subsystem or pathway that their identifiers have in BiGG, VMH, KEGG or MetaCyc, so a group may be only a fragment of its pathway.

- Agmatine + H2O => H+ + Ammonium + N-Carbamoylputrescine in the cytosol. Agmatine deaminase (EC 3.5.3.12), no gene assigned.
- 2 H+ + 2 H2O + N-Carbamoylputrescine => Bicarbonate + Ammonium + Putrescine in the cytosol. N-carbamoylputrescine amidohydrolase, encoded by LLO_RS00110 [WP_003633825_1].
- Allantoin + H2O => Allantoate + H+ in the cytosol. Allantoinase (EC 3.5.2.5), encoded by LLO_RS06785 [WP_003631948_1].
- CO2 + 5,10-Methylenetetrahydrofolate + Nicotinamide adenine dinucleotide - reduced + Ammonium => Glycine + Nicotinamide adenine dinucleotide + 5,6,7,8-Tetrahydrofolate in the cytosol. GLYCL 2 (EC 2.1.2.10), encoded by gcvT [WP_003634180_1].
- CO2 + H2O <=> Carbonic acid in the cytosol. Carboxylic acid dissociation, encoded by LLO_RS04145 [WP_003632559_1] or LLO_RS06975 [WP_012979034_1].
- Menaquinol 8 [cytosol] + 2 Nitric oxide [periplasm] => Menaquinone 8 [cytosol] + H2O [periplasm] + Nitrous oxide [periplasm]. Nitric Oxide reductase (cytochrome b) periplasmic, encoded by LLO_RS07130 [WP_003631861_1].
- 3 Ubiquinol-8 [cytosol] + 2 H+ [periplasm] + Nitrite [periplasm] => 3 Ubiquinone-8 [cytosol] + 2 H2O [periplasm] + Ammonium [periplasm]. Nitrite Reductase (Ubiquinole-8, periplasm), no gene assigned.
- 2 H+ + H2O + (-)-Ureidoglycolate => CO2 + Glyoxylate + 2 Ammonium in the cytosol. Ureidoglycolate hydrolase (EC 3.5.3.19), no gene assigned.

Subsystem: Nitrogen metabolism